Malonyl-CoA biosynthesis in Methylobacter tundripaludum

Class: Lipid metabolism. Proteins placed by automatic annotation (unreviewed entries).

Sub-pathway: malonyl-CoA from acetyl-CoA
Step 1 of 1: biotin carboxylase (EC 6.3.4.14). Genes: B0F88_103266 (A0A2S6H5T2), B0F88_102368 (A0A2S6H7J1)
  N(6)-biotinyl-L-lysyl-[protein] + hydrogencarbonate + ATP = N(6)-carboxybiotinyl-L-lysyl-[protein] + ADP + phosphate + H(+) [RHEA:13501]
Step 1 of 1: acetyl-CoA carboxytransferase (EC 2.1.3.15). Genes: accA (B0F88_11628, A0A2S6GN15), accD (B0F88_105158, A0A2S6H3R9)
  N(6)-carboxybiotinyl-L-lysyl-[protein] + acetyl-CoA = N(6)-biotinyl-L-lysyl-[protein] + malonyl-CoA [RHEA:54728]
